Organism: Microvirga guangxiensis. Proteins placed by automatic annotation (unreviewed entries).

Sub-pathway: IMP from hypoxanthine
Step 1 of 1: hypoxanthine phosphoribosyltransferase (EC 2.4.2.8). Genes: SAMN02927923_01008 (A0A1G5EIS5)
  IMP + diphosphate = hypoxanthine + 5-phospho-alpha-D-ribose 1-diphosphate [RHEA:17973]
  GMP + diphosphate = guanine + 5-phospho-alpha-D-ribose 1-diphosphate [RHEA:25424]

Pathway: IMP biosynthesis via salvage pathway (purine metabolism) in Microvirga guangxiensis.
